Organism: Papilio machaon. Proteins placed by automatic annotation (unreviewed entries).

Sub-pathway: L-serine from 3-phospho-D-glycerate
Step 2 of 3: phosphoserine transaminase (EC 2.6.1.52). Genes: RR48_12444 (A0A194RM83)
  O-phospho-L-serine + 2-oxoglutarate = 3-phosphooxypyruvate + L-glutamate [RHEA:14329]
  4-(phosphooxy)-L-threonine + 2-oxoglutarate = (R)-3-hydroxy-2-oxo-4-phosphooxybutanoate + L-glutamate [RHEA:16573]

Pathway: L-serine biosynthesis (amino-acid biosynthesis) in Papilio machaon.
